One subsystem of EMBL GEMs Anaerosporomusa subterranea RU4, a genome-scale metabolic model of Anaerosporomusa subterranea RU4: 7 reactions and 7 genes.
The model file names no subsystems; reactions are grouped by the subsystem or pathway that their identifiers have in BiGG, VMH, KEGG or MetaCyc, so a group may be only a fragment of its pathway.

reaction | equation | compartment | EC | gene rule | PMID
Arabinose reductase | L-Arabinose + H+ + NADPH ⇌ NADP+ + L Arabinitol | cytosol | 1.1.1.2, 1.1.1.21 | WP_066244640.1 | -
Galactarate dehydratase | D Galactarate → H2O + 5 Dehydro 4 deoxy D glucarate | cytosol | 4.2.1.42 | WP_066237478.1 | -
5 dehydro 4 deoxyglucarate aldolase | 5 Dehydro 4 deoxy D glucarate → Pyruvate + 2 Hydroxy 3 oxopropanoate | cytosol | 4.1.2.20 | - | -
2 hydroxy 3 oxopropionate reductase  NAD | (R)-Glycerate + NAD+ ⇌ H+ + NADH + 2 Hydroxy 3 oxopropanoate | cytosol | 1.1.1, 1.1.1.60 | - | -
Glucarate dehydratase | D-Glucarate → H2O + 5 Dehydro 4 deoxy D glucarate | cytosol | 4.2.1.40 | WP_066237463.1 | -
Gluconokinase | ATP + D Gluconate → 6-Phospho-D-gluconate + ADP + H+ | cytosol | 2.7.1.12 | WP_066241465.1 | -
Succinate dehydrogenase | FADH2 [cytosol] + 2 H+ [extracellular space] + Menaquinone 7 [cytosol] → FAD [cytosol] + 2 H+ [cytosol] + Menaquinol 7 [cytosol] | several | - | WP_066242724.1 and WP_066242726.1 and WP_066242729.1 | -

Genes: WP_066244640.1, WP_066237478.1, WP_066237463.1, WP_066241465.1, WP_066242724.1, WP_066242726.1, WP_066242729.1

Subsystem: Carbohydrates and related molecules